Organism: Rhizobium terricola. Proteins placed by automatic annotation (unreviewed entries).

Member: aldose 1-epimerase (EC 5.1.3.3). Genes: HHL25_15805 (A0A7Y0FWJ9)
  alpha-D-glucose = beta-D-glucose [RHEA:10264]

Pathway: hexose metabolism (carbohydrate metabolism) in Rhizobium terricola.
